Path2Models BMID000000141714: Glutathione metabolism
Organism: Anoxybacillus flavithermus (strain DSM 21510 / WK1)
10 reactions and 12 genes.
The model assigns no subsystems; reactions are grouped by the KEGG pathway of their KEGG reaction, so a group may be only a fragment of its pathway. Arrows are two-way because the pipeline did not curate directions.

1. D-glucose-6-phosphate:NADP+ 1-oxidoreductase (MNXR2456_i), EC 1.1.1.49
   H(+) + 6-O-phosphono-D-glucono-1,5-lactone + NADPH <=> NADP(+) + beta-D-glucose 6-phosphate(2-)  (intracellular)
   Genes: zwf or MetaCyc_GHEO_1053_MONOMER

2. 6-phospho-D-gluconate:NADP+ 2-oxidoreductase (decarboxylating) (MNXR2793_i), EC 1.1.1.-, 1.1.1.44
   CO(2) + D-ribulose 5-phosphate(2-) + NADPH <=> 6-phosphonatooxy-D-gluconate + NADP(+)  (intracellular)
   Genes: gndA or MetaCyc_GHEO_1051_MONOMER

3. Isocitrate:NADP+ oxidoreductase (decarboxylating) (MNXR31729_i), EC 1.1.1.42
   CO(2) + 2-oxoglutarate + NADPH <=> NADP(+) + isocitrate(3-)  (intracellular)
   Genes: icd

4. glutathione:NADP+ oxidoreductase (MNXR2826_i), EC 1.6.4.2, 1.8.1.7
   H(+) + glutathione disulfide(2-) + NADPH <=> NADP(+) + 2 glutathione  (intracellular)
   Genes: MetaCyc_GHEO_1497_MONOMER

5. glutathione:hydrogen-peroxide oxidoreductase (MNXR2828_i), EC 1.11.1.9
   hydrogen peroxide + 2 glutathione <=> glutathione disulfide(2-) + 2 H2O  (intracellular)
   Genes: AFLV_RS07045 or MetaCyc_GHEO_1394_MONOMER

6. glutathione:lipid-hydroperoxide oxidoreductase (MNXR59453_i), EC 1.11.1.12
   lipid + glutathione disulfide(2-) + 2 H2O <=> alkyl hydroperoxide + 2 glutathione  (intracellular)
   Genes: MetaCyc_GHEO_1394_MONOMER

7. S-adenosylmethioninamine:spermidine 3-aminopropyltransferase (MNXR4895_i), EC 2.5.1.16, 2.5.1.22
   H(+) + 5'-S-methyl-5'-thioadenosine + spermine(4+) <=> spermidine(3+) + S-adenosylmethioninaminium  (intracellular)
   Genes: speE or speE

8. S-adenosylmethioninamine:putrescine 3-aminopropyltransferase (MNXR4892_i), EC 2.5.1.16
   H(+) + spermidine(3+) + 5'-S-methyl-5'-thioadenosine <=> putrescine + S-adenosylmethioninaminium  (intracellular)
   Genes: speE or speE or MetaCyc_GHEO_1510_MONOMER or MetaCyc_GHEO_2839_MONOMER

9. S-adenosylmethioninamine:cadaverine 3-aminopropyltransferase (MNXR60752_i), EC 2.5.1.16
   H(+) + 5'-S-methyl-5'-thioadenosine + aminopropylcadaverine <=> S-adenosylmethioninaminium + cadaverine  (intracellular)
   Genes: speE or speE

10. L-ornithine carboxy-lyase (putrescine-forming) (MNXR3986_i), EC 4.1.1.17
   H(+) + L-ornithinium(1+) <=> putrescine + CO(2)  (intracellular)
   Genes: MetaCyc_GHEO_36_MONOMER